Organism: Aquimarina algicola. Proteins placed by automatic annotation (unreviewed entries).

Other members. Genes: FHK87_06855 (A0A504JKL8)

Pathway: (R,R)-butane-2,3-diol biosynthesis (polyol metabolism) in Aquimarina algicola.
